# Galactose metabolism - Nanohaloarchaea archaeon SG9
KEGG pathway nac00052
Organism: Nanohaloarchaea archaeon SG9 (Prokaryotes > Archaea > Methanobacteriota > unclassified Nanohaloarchaea)
The steps and any description are KEGG's general ones. This genome's genes are matched to them by orthology.
Class: Metabolism > Carbohydrate metabolism

Reactions:
UDP-alpha-D-galactose <=> UDP-glucose. UDP-glucose <=> UDP-alpha-D-galactose (R00291, EC 5.1.3.2). Catalysed by UDP-glucose 4-epimerase: AQV86_00695.
alpha-D-Glucose <=> alpha-D-Glucose 6-phosphate. ATP + alpha-D-Glucose <=> ADP + alpha-D-Glucose 6-phosphate (R01786, EC 2.7.1.2). Catalysed by glucokinase: AQV86_00540.
D-Glucose 1-phosphate <=> alpha-D-Glucose 6-phosphate (R00959, EC 5.4.2.2). Catalysed by phosphomannomutase / phosphoglucomutase: AQV86_00510, AQV86_01490.
